Membrane bioenergetics in Nocardia cummidelens NBRC 100378
Subsystem of EMBL GEMs Nocardia cummidelens NBRC 100378, a genome-scale metabolic model of Nocardia cummidelens NBRC 100378. It holds 3 reactions and 2 genes.
The model file names no subsystems; reactions are grouped by the subsystem or pathway that their identifiers have in BiGG, VMH, KEGG or MetaCyc, so a group may be only a fragment of its pathway.

1. FMN reductase  NADPH dependent (FMNRy)
   FMN + H+ + NADPH → NADP+ + Flavin mononucleotide reduced  (cytosol)
   Genes: WP_063003680.1

2. Menauinol oxidase  72 protons (CYTB_B3)
   4 H+ [cytosol] + 0.5 O2 [cytosol] + Menaquinol 7 [cytosol] → H2O [cytosol] + 4 H+ [extracellular space] + Menaquinone 7 [cytosol]

3. NADH dehydrogenase  Menaquinone 7  no proton (NADH4)
   H+ + NADH + Menaquinone 7 → NAD+ + Menaquinol 7  (cytosol)
   Genes: WP_063003047.1